MapMan bin: Cellular respiration > oxidative phosphorylation > cytochrome c oxidase complex > core components
Species: Brassica rapa
Database: MapMan bin assignment (PLAZA 5.0)
Identifier: 2.4.5.1
Parent bin: Cellular respiration > oxidative phosphorylation > cytochrome c oxidase complex
Child terms with annotated genes: Cellular respiration > oxidative phosphorylation > cytochrome c oxidase complex > core components > component COX1 (2); Cellular respiration > oxidative phosphorylation > cytochrome c oxidase complex > core components > component COX2 (4); Cellular respiration > oxidative phosphorylation > cytochrome c oxidase complex > core components > component COX3 (3); Cellular respiration > oxidative phosphorylation > cytochrome c oxidase complex > core components > component COX5b (5); Cellular respiration > oxidative phosphorylation > cytochrome c oxidase complex > core components > component COX5c (6); Cellular respiration > oxidative phosphorylation > cytochrome c oxidase complex > core components > component COX6a (2); Cellular respiration > oxidative phosphorylation > cytochrome c oxidase complex > core components > component COX6b (6)

Cellular respiration > oxidative phosphorylation > cytochrome c oxidase complex > core components > component COX1 (2):
BraSC159t45726Z, BraSC48t46236Z

Cellular respiration > oxidative phosphorylation > cytochrome c oxidase complex > core components > component COX2 (4):
- BraSC48t46243Z
- BraSC48t46334Z
- BraSC54t46353Z
- BraSC54t46371Z

Cellular respiration > oxidative phosphorylation > cytochrome c oxidase complex > core components > component COX3 (3):
BraSC77t46625Z, BraSC54t46376Z, BraSC48t46249Z

Cellular respiration > oxidative phosphorylation > cytochrome c oxidase complex > core components > component COX5b (5):
BraA01t03895Z, BraA02t07363Z, BraA03t13089Z, BraA03t13090Z, BraA05t22201Z

Cellular respiration > oxidative phosphorylation > cytochrome c oxidase complex > core components > component COX5c (6):
- BraA02t08652Z
- BraA03t11811Z
- BraA04t17000Z
- BraA07t30244Z
- BraA03t13813Z
- BraA09t40849Z

Cellular respiration > oxidative phosphorylation > cytochrome c oxidase complex > core components > component COX6a (2):
BraA08t34250Z, BraA01t00120Z

Cellular respiration > oxidative phosphorylation > cytochrome c oxidase complex > core components > component COX6b (6):
- BraA01t01884Z
- BraA08t32914Z
- BraA08t34779Z
- BraA09t39714Z
- BraA03t14836Z
- BraA03t14835Z
